D-glucarate degradation in Izhakiella capsodis

Class: Carbohydrate acid metabolism. Proteins placed by automatic annotation (unreviewed entries).

Sub-pathway: 2,5-dioxopentanoate from D-glucarate
Step 1 of 2: glucarate dehydratase (EC 4.2.1.40). Genes: SAMN05216516_102357 (A0A1I4WAB0)
  D-glucarate = 5-dehydro-4-deoxy-D-glucarate + H2O [RHEA:14573]
